Methane metabolism in Caloranaerobacter azorensis H53214
Subsystem of Caloranaerobacter_azorensis_H53214_SEED_model (LuisSoares/MMinte), a genome-scale metabolic model of Caloranaerobacter azorensis H53214. It holds 4 reactions and 7 genes.
The model file names no subsystems; reactions are grouped by the subsystem or pathway that their identifiers have in BiGG, VMH, KEGG or MetaCyc, so a group may be only a fragment of its pathway.

1. D-Xylulose-5-phosphate:formaldehyde glycolaldehydetransferase, EC 2.2.1.3
   Formaldehyde + D-Xylulose5-phosphate <=> Glyceraldehyde3-phosphate + Glycerone  (cytosol_0)
   Genes: RefSeq.1156417.3.AZTB01000001.CDS.34039.35904.rev

2. D fructose 1 6 bisphosphate D glyceraldehyde 3 phosphate lyase glycerone phosphate forming, EC 4.1.2.13
   D-fructose-1,6-bisphosphate <=> Glycerone-phosphate + Glyceraldehyde3-phosphate  (cytosol_0)
   Genes: fig|1156417.3.peg.639

3. ATP:D-fructose-6-phosphate 1-phosphotransferase, EC 2.7.1.11
   ATP + D-fructose-6-phosphate <=> ADP + H+ + D-fructose-1,6-bisphosphate  (cytosol_0)
   Genes: RefSeq.1156417.3.AZTB01000017.CDS.34305.35264.fwd or fig|1156417.3.peg.960

4. D-Fructose-1,6-bisphosphate 1-phosphohydrolase, EC 3.1.3.11
   H2O + D-fructose-1,6-bisphosphate => Phosphate + D-fructose-6-phosphate  (cytosol_0)
   Genes: (fig|1156417.3.peg.642 or fig|1156417.3.peg.641) or fig|1156417.3.peg.833

Genes: RefSeq.1156417.3.AZTB01000017.CDS.34305.35264.fwd, fig|1156417.3.peg.960, RefSeq.1156417.3.AZTB01000001.CDS.34039.35904.rev, fig|1156417.3.peg.642, fig|1156417.3.peg.641, fig|1156417.3.peg.833, fig|1156417.3.peg.639